L-valine biosynthesis in Rhodococcus xishaensis

Class: Amino-acid biosynthesis. Proteins placed by automatic annotation (unreviewed entries).

Sub-pathway: L-valine from pyruvate
Step 1 of 4: acetolactate synthase (EC 2.2.1.6). Genes: EGT50_02010 (A0A3S3AIG7), EGT50_13130 (A0A438AR31), ilvN (EGT50_02015, A0A438B360)
  2 pyruvate + H(+) = (2S)-2-acetolactate + CO2 [RHEA:25249]
Step 2 of 4: ketol-acid reductoisomerase (NADP(+)) (EC 1.1.1.86); ketol-acid reductoisomerase [NAD(P)(+)] (EC 1.1.1.383). Genes: ilvC (EGT50_02020, A0A438B371)
  (2R)-2,3-dihydroxy-3-methylbutanoate + NADP(+) = (2S)-2-acetolactate + NADPH + H(+) [RHEA:22068]
  (2R,3R)-2,3-dihydroxy-3-methylpentanoate + NADP(+) = (S)-2-ethyl-2-hydroxy-3-oxobutanoate + NADPH + H(+) [RHEA:13493]
Step 3 of 4: dihydroxy-acid dehydratase (EC 4.2.1.9). Genes: ilvD (EGT50_02000, A0A3S3ADE8), ilvD (EGT50_10450, A0A3S3CNK6)
  (2R,3R)-2,3-dihydroxy-3-methylpentanoate = (S)-3-methyl-2-oxopentanoate + H2O [RHEA:27694]
  (2R)-2,3-dihydroxy-3-methylbutanoate = 3-methyl-2-oxobutanoate + H2O [RHEA:24809]
Step 4 of 4: branched-chain-amino-acid transaminase (EC 2.6.1.42). Genes: EGT50_03305 (A0A438B3P0)
  L-valine + 2-oxoglutarate = 3-methyl-2-oxobutanoate + L-glutamate [RHEA:24813]
  L-leucine + 2-oxoglutarate = 4-methyl-2-oxopentanoate + L-glutamate [RHEA:18321]
  L-isoleucine + 2-oxoglutarate = (S)-3-methyl-2-oxopentanoate + L-glutamate [RHEA:24801]
